Biotin biosynthesis in Pochonia chlamydosporia 170

Class: Cofactor biosynthesis. Proteins placed by automatic annotation (unreviewed entries).

Other members. Genes: VFPPC_03318 (A0A179G0D2), VFPPC_03319 (A0A179G0F7)
